A KEGG organism pathway
Organism: Methylobacterium radiotolerans (Prokaryotes > Bacteria > Alphaproteobacteria > Methylobacterium)
Genes are placed on KEGG's reference pathway by orthology. The organism may not use every step.

Reaction sequence 1:
Step 1: D-Glucose 1-phosphate => dTDP-glucose. dTTP + D-Glucose 1-phosphate <=> Diphosphate + dTDP-glucose (R02328, EC 2.7.7.24). Catalysed by glucose-1-phosphate thymidylyltransferase: Mrad2831_2377.
Step 2: dTDP-glucose => dTDP-4-oxo-6-deoxy-D-glucose. dTDP-glucose <=> dTDP-4-oxo-6-deoxy-D-glucose + H2O (R06513, EC 4.2.1.46). Catalysed by dTDP-glucose 4,6-dehydratase: Mrad2831_2379.
Step 3: dTDP-4-oxo-6-deoxy-D-glucose <=> dTDP-4-dehydro-beta-L-rhamnose (R06514, EC 5.1.3.13). Catalysed by dTDP-4-dehydrorhamnose 3,5-epimerase: Mrad2831_1261, Mrad2831_2380.
Step 4: dTDP-4-dehydro-beta-L-rhamnose => dTDP-L-rhamnose. dTDP-L-rhamnose + NADP+ <=> dTDP-4-dehydro-beta-L-rhamnose + NADPH + H+ (R02777, EC 1.1.1.133). Catalysed by dTDP-4-dehydrorhamnose reductase: Mrad2831_2378.

Further reactions:
- D-Glucose 1-phosphate <=> D-Glucose 6-phosphate (R08639, EC 5.4.2.2). Catalysed by phosphoglucomutase: Mrad2831_1738.
- D-Glucose 6-phosphate <=> 1D-myo-Inositol 3-phosphate (R07324, EC 5.5.1.4). Catalysed by myo-inositol-1-phosphate synthase: Mrad2831_1314, Mrad2831_3598.
- 1D-myo-Inositol 3-phosphate => myo-Inositol. 1D-myo-Inositol 3-phosphate + H2O <=> myo-Inositol + Orthophosphate (R01187, EC 3.1.3.25). Catalysed by myo-inositol-1(or 4)-monophosphatase: Mrad2831_3507, Mrad2831_5380.
- D-Glucose => D-Glucose 6-phosphate. ATP + D-Glucose <=> ADP + D-Glucose 6-phosphate (R00299, EC 2.7.1.2). Catalysed by glucokinase: Mrad2831_5495.

Name of this pathway: Streptomycin biosynthesis - Methylobacterium radiotolerans
KEGG pathway mrd00521
Class: Metabolism > Biosynthesis of other secondary metabolites

Modules complete in this genome:
- dTDP-L-Rha biosynthesis, Glc-1P => dTDP-L-Rha (M00793)
